A KEGG organism pathway
Organism: Trichophyton verrucosum (Eukaryotes > Fungi > Ascomycetes > Eurotiomycetes)
The steps and any description are KEGG's general ones. This genome's genes are matched to them by orthology.

## Reaction sequence 1
1. L-Glutamate => 4-Aminobutanoate. L-Glutamate <=> 4-Aminobutanoate + CO2 (R00261, EC 4.1.1.15). Catalysed by glutamate decarboxylase: TRV_01358, TRV_03860, TRV_05598.
2. 4-Aminobutanoate <=> Succinate semialdehyde. 4-Aminobutanoate + 2-Oxoglutarate <=> Succinate semialdehyde + L-Glutamate (R01648, EC 2.6.1.19). Catalysed by 4-aminobutyrate aminotransferase / (S)-3-amino-2-methylpropionate transaminase: TRV_04898.
3. Succinate semialdehyde => Succinate. Succinate semialdehyde + NAD+ + H2O <=> Succinate + NADH + H+ (R00713, EC 1.2.1.16). Catalysed by succinate-semialdehyde dehydrogenase / glutarate-semialdehyde dehydrogenase: TRV_05217. Alternatively: Succinate semialdehyde + NADP+ + H2O <=> Succinate + NADPH + H+ (R00714, EC 1.2.1.16, 1.2.1.79). Catalysed by succinate-semialdehyde dehydrogenase / glutarate-semialdehyde dehydrogenase: TRV_05217.

## Reaction sequence 2 (genes listed for only part of it)
1. Acetyl-CoA <=> Acetoacetyl-CoA. 2 Acetyl-CoA <=> CoA + Acetoacetyl-CoA (R00238, EC 2.3.1.9). Catalysed by acetyl-CoA C-acetyltransferase: TRV_01072, TRV_02543.
2. Acetoacetyl-CoA + Acetyl-CoA => (S)-3-Hydroxy-3-methylglutaryl-CoA. (S)-3-Hydroxy-3-methylglutaryl-CoA + CoA <=> Acetyl-CoA + H2O + Acetoacetyl-CoA (R01978, EC 2.3.3.10). Catalysed by hydroxymethylglutaryl-CoA synthase: TRV_04516.
3. (S)-3-Hydroxy-3-methylglutaryl-CoA => Acetoacetate + Acetyl-CoA. (S)-3-Hydroxy-3-methylglutaryl-CoA <=> Acetyl-CoA + Acetoacetate (R01360, EC 4.1.3.4). Catalysed by hydroxymethylglutaryl-CoA lyase: TRV_06573.
4. Acetoacetate <=> (R)-3-Hydroxybutanoate. Reaction R01361. No gene is listed for this step.
5. From the product of step 3: Acetoacetate => Acetone. Reaction R01366. No gene is listed for this step.

## Further reactions
- Acetoacetate <=> Acetoacetyl-CoA. Succinyl-CoA + Acetoacetate <=> Succinate + Acetoacetyl-CoA (R00410, EC 2.8.3.5). Catalysed by 3-oxoacid CoA-transferase: TRV_06128.
- Acetoacetate => Acetoacetyl-CoA. ATP + Acetoacetate + CoA <=> AMP + Diphosphate + Acetoacetyl-CoA (R01357, EC 6.2.1.16). Catalysed by acetoacetyl-CoA synthetase: TRV_00935, TRV_03202.
- Pyruvate => (S)-2-Acetolactate. (S)-2-Acetolactate + CO2 <=> 2 Pyruvate (R00226, EC 2.2.1.6). Catalysed by acetolactate synthase I/II/III large subunit: TRV_02389; acetolactate synthase I/III small subunit: TRV_03559.
- Crotonoyl-CoA <=> (S)-3-Hydroxybutanoyl-CoA. (S)-3-Hydroxybutanoyl-CoA <=> Crotonoyl-CoA + H2O (R03026, EC 4.2.1.17). Catalysed by enoyl-CoA hydratase: TRV_06208.
- (S)-3-Hydroxybutanoyl-CoA <=> Acetoacetyl-CoA. (S)-3-Hydroxybutanoyl-CoA + NADP+ <=> Acetoacetyl-CoA + NADPH + H+ (R01976, EC 1.1.1.157). Catalysed by 3-hydroxybutyryl-CoA dehydrogenase: TRV_00276.

Name of this pathway: Butanoate metabolism - Trichophyton verrucosum
KEGG pathway tve00650
Class: Metabolism > Carbohydrate metabolism

## Modules complete in this genome
- GABA (gamma-Aminobutyrate) shunt (M00027)
